Organism: Corythaeola cristata. Proteins placed by automatic annotation (unreviewed entries).

Sub-pathway: S-adenosylmethioninamine from S-adenosyl-L-methionine
Step 1 of 1: adenosylmethionine decarboxylase (EC 4.1.1.50). Genes: Amd1 (CORCRI_R11238, A0A851LQK5)
  S-adenosyl-L-methionine + H(+) = S-adenosyl 3-(methylsulfanyl)propylamine + CO2 [RHEA:15981]

Pathway: S-adenosylmethioninamine biosynthesis (amine and polyamine biosynthesis) in Corythaeola cristata.
